Terpenoid backbone biosynthesis in unclassified Ruminococcaceae (metagenomic species pangenome msp_0914)
Subsystem of Gut microbiome atlas model msp_0914, a genome-scale metabolic model of unclassified Ruminococcaceae (metagenomic species pangenome msp_0914). It holds 15 reactions.
The model file names no subsystems; reactions are grouped by the subsystem or pathway that their identifiers have in BiGG, VMH, KEGG or MetaCyc, so a group may be only a fragment of its pathway.

1. (R)-Mevalonate:NAD+ oxidoreductase (CoA-acetylating), EC 1.1.1.88
   2 NAD + CoA + Mevalonic acid ⇌ 2 NADH + 2 H+ + HMG-CoA  (cytosol)

2. ATP:(R)-5-phosphomevalonate phosphotransferase, EC 2.7.4.2
   ATP + 5-phosphomevalonate ⇌ ADP + 5-diphosphomevalonate  (cytosol)

3. ATP:(R)-5-diphosphomevalonate carboxy-lyase (dehydrating), EC 4.1.1.33
   ATP + 5-diphosphomevalonate → ADP + Phosphate + CO2 + Isopentenyldiphosphate  (cytosol)

4. Isopentenyl-diphosphate delta3-delta2-isomerase, EC 5.3.3.2
   Isopentenyldiphosphate ⇌ DMAPP  (cytosol)

5. Dimethylallyl-diphosphate:isopentenyl-diphosphate, EC 2.5.1.1, 2.5.1.10, 2.5.1.29
   Isopentenyldiphosphate + DMAPP → PPi + Geranyldiphosphate  (cytosol)

6. Geranyl-diphosphate:isopentenyl-diphosphate geranyltrans-transferase, EC 2.5.1.1, 2.5.1.10, 2.5.1.29
   Isopentenyldiphosphate + Geranyldiphosphate → PPi + Farnesyldiphosphate  (cytosol)

7. trans,trans-Farnesyl-diphosphate:isopentenyl-diphosphate, EC 2.5.1.29
   Isopentenyldiphosphate + Farnesyldiphosphate → PPi + Geranylgeranyl diphosphate  (cytosol)

8. Hexaprenyl-pyrophosphate-synthase, EC 2.5.1.83
   3 Isopentenyldiphosphate + Farnesyldiphosphate → 3 PPi + all-trans-Hexaprenyl diphosphate  (cytosol)

9. di-trans,poly-cis-Decaprenyl-diphosphate:isopentenyl-diphosphate, EC 2.5.1.31
   7 Isopentenyldiphosphate + trans,trans,cis-Geranylgeranyl diphosphate → 7 PPi + Bactoprenyl diphosphate  (cytosol)

10. CTP: 2-C-Methyl-D-erythritol 4-phosphate cytidylyltransferase, EC 2.7.7.60
   CTP + 2-C-methyl-D-erythritol4-phosphate ⇌ PPi + 4--cytidine5-diphospho-2-C-methyl-D-erythritol  (cytosol)

11. 2-Phospho-4-(cytidine 5'-diphospho)-2-C-methyl-D-erythritol, EC 4.6.1.12
   CMP + 2-C-methyl-D-erythritol2-4-cyclodiphosphate → 2-phospho-4--cytidine5-diphospho-2-C-methyl-D-erythritol  (cytosol)

12. 1-Deoxy-D-xylulose-5-phosphate isomeroreductase, EC 1.1.1.267
   NADP + 2-C-methyl-D-erythritol4-phosphate ⇌ NADPH + H+ + 1-deoxy-D-xylulose5-phosphate  (cytosol)

13. (E)-4-hydroxy-3-methylbut-2-en-1-yl-diphosphate:oxidized ferredoxinoxidoreductase (hydrating), EC 1.17.7.1
   2-C-methyl-D-erythritol2-4-cyclodiphosphate + 2 Reducedferredoxin ⇌ H2O + 1-Hydroxy-2-methyl-2-butenyl 4-diphosphate + 2 Oxidizedferredoxin  (cytosol)

14. isopentenyl-diphosphate:NAD(P)+ oxidoreductase, EC 1.17.1.2
   NADPH + H+ + 1-Hydroxy-2-methyl-2-butenyl 4-diphosphate → H2O + NADP + Isopentenyldiphosphate  (cytosol)

15. 1-hydroxy-2-methyl-2-(E)-butenyl 4-diphosphate reductase (dmpp), EC 1.17.1.2
   NADH + H+ + 1-Hydroxy-2-methyl-2-butenyl 4-diphosphate → H2O + NAD + DMAPP  (cytosol)